Pathway: Tyrosine metabolism - Sphingomonas sabuli
KEGG pathway ssau00350
Organism: Sphingomonas sabuli (Prokaryotes > Bacteria > Alphaproteobacteria > Sphingomonas)
Derived from the reference map by orthology, which does not show that the pathway is active here.
Only part of this genome's gene assignments is listed here.
Class: Metabolism > Amino acid metabolism

[Tyrosine degradation, tyrosine => homogentisate (module M00044, partly present)]
Step 1: L-Tyrosine => 3-(4-Hydroxyphenyl)pyruvate. Reaction R00734 or R00729.
Step 2: 3-(4-Hydroxyphenyl)pyruvate => Homogentisate. 3-(4-Hydroxyphenyl)pyruvate + Oxygen <=> Homogentisate + CO2 (R02521, EC 1.13.11.27). Catalysed by 4-hydroxyphenylpyruvate dioxygenase: hppD (H8M03_07605).
Step 3: Homogentisate => 4-Maleylacetoacetate. Homogentisate + Oxygen <=> 4-Maleylacetoacetate (R02519, EC 1.13.11.5). Catalysed by homogentisate 1,2-dioxygenase: H8M03_10545.
Step 4: 4-Maleylacetoacetate <=> 4-Fumarylacetoacetate (R03181, EC 5.2.1.2). Catalysed by maleylacetoacetate isomerase: maiA (H8M03_10230).
Step 5: 4-Fumarylacetoacetate => Acetoacetate + Fumarate. Acetoacetate + Fumarate <=> 4-Fumarylacetoacetate + H2O (R01364, EC 3.7.1.2). Catalysed by fumarylacetoacetase: fahA (H8M03_10540).

[Further reactions]
- 3,4-Dihydroxyphenylethyleneglycol <=> 3,4-Dihydroxymandelaldehyde. 3,4-Dihydroxyphenylethyleneglycol + NAD+ <=> 3,4-Dihydroxymandelaldehyde + NADH + H+ (R04880, EC 1.1.1.1). Catalysed by S-(hydroxymethyl)glutathione dehydrogenase / alcohol dehydrogenase: H8M03_09290.
